Galactose metabolism in Pseudoclavibacter terrae

Class: Carbohydrate metabolism. Proteins placed by automatic annotation (unreviewed entries).

Member: galactokinase (EC 2.7.1.6). Genes: galK (F8O03_01035, A0A7J5B9A8)
  alpha-D-galactose + ATP = alpha-D-galactose 1-phosphate + ADP + H(+) [RHEA:13553]
Member: UDP-glucose--hexose-1-phosphate uridylyltransferase (EC 2.7.7.12). Genes: galT (F8O03_01030, A0A7J5B6T9)
  alpha-D-galactose 1-phosphate + UDP-alpha-D-glucose = alpha-D-glucose 1-phosphate + UDP-alpha-D-galactose [RHEA:13989]
Member: UDP-glucose 4-epimerase (EC 5.1.3.2). Genes: galE (F8O03_01850, A0A7J5B5X8)
  UDP-alpha-D-glucose = UDP-alpha-D-galactose [RHEA:22168]
